Glycerol fermentation in Hansenula anomala

Class: Polyol metabolism. Proteins placed by automatic annotation (unreviewed entries).

Sub-pathway: glycerone phosphate from glycerol (oxidative route)
Step 2 of 2: glycerone kinase (EC 2.7.1.29); triokinase (EC 2.7.1.28). Genes: WICANDRAFT_70669 (A0A1E3NWJ9), WICANDRAFT_91745 (A0A1E3P385)
  dihydroxyacetone + ATP = dihydroxyacetone phosphate + ADP + H(+) [RHEA:15773]
  D-glyceraldehyde + ATP = D-glyceraldehyde 3-phosphate + ADP + H(+) [RHEA:13941]
